Clusters of the STRING functional association network
Organism: Ixodes scapularis

TLC ATP/ADP transporter, and Regulation of NF-kappa B signaling: B7P657_IXOSC, B7P687_IXOSC, B7P893_IXOSC, B7PLH7_IXOSC, B7PVF5_IXOSC, B7Q432_IXOSC, B7QE25_IXOSC
Mixed, incl. TM2 domain, and Lupus La protein: B7P4U4_IXOSC, B7PAW3_IXOSC, B7PCI0_IXOSC, B7PJZ7_IXOSC, B7PMP9_IXOSC, B7PT46_IXOSC, B7PUX4_IXOSC, B7Q2E8_IXOSC, B7QBY4_IXOSC, B7QHI3_IXOSC, B7QLB3_IXOSC, B7QMU2_IXOSC
Mixed, incl. TM2 domain, and Lupus La protein: B7P4U4_IXOSC, B7PJZ7_IXOSC, B7PT46_IXOSC, B7Q2E8_IXOSC, B7QHI3_IXOSC, B7QLB3_IXOSC, B7QMU2_IXOSC
Mixed, incl. Asparaginase, and RPEL repeat: B7P7L4_IXOSC, B7P7S5_IXOSC, B7PCK5_IXOSC, B7PVP0_IXOSC, B7Q790_IXOSC, B7QBY2_IXOSC, B7QNF6_IXOSC
Mixed, incl. Reverse transcriptase (RNA-dependent DNA polymerase), and Multifunctional anion exchangers: B7P1X0_IXOSC, B7P320_IXOSC, B7P4A3_IXOSC, B7P7X4_IXOSC, B7PA26_IXOSC, B7PAG3_IXOSC, B7PDA1_IXOSC, B7PG03_IXOSC, B7PG54_IXOSC, B7PGC2_IXOSC, B7PJ16_IXOSC, B7PJG3_IXOSC, B7PJN2_IXOSC, B7PKB7_IXOSC, B7PLN4_IXOSC, B7PNN2_IXOSC, B7PNQ8_IXOSC, B7PRR1_IXOSC, B7PRR7_IXOSC, B7PS20_IXOSC, B7PSB6_IXOSC, B7PTE6_IXOSC, B7PV62_IXOSC, B7PWJ5_IXOSC, B7PWX5_IXOSC, B7PX12_IXOSC, B7PXZ2_IXOSC, B7PY05_IXOSC, B7PY09_IXOSC, B7PYJ6_IXOSC, B7PYK9_IXOSC, B7PZJ2_IXOSC, B7Q0F6_IXOSC, B7Q1B2_IXOSC, B7Q208_IXOSC, B7Q291_IXOSC, B7Q3D1_IXOSC, B7Q3R2_IXOSC, B7Q496_IXOSC, B7Q4G2_IXOSC, B7Q636_IXOSC, B7Q870_IXOSC, B7Q8R7_IXOSC, B7QBV7_IXOSC, B7QBX1_IXOSC, B7QCI4_IXOSC, B7QDJ3_IXOSC, B7QFC8_IXOSC, B7QG10_IXOSC, B7QG11_IXOSC, B7QIT8_IXOSC, B7QJR0_IXOSC, B7QKM7_IXOSC, B7QLN9_IXOSC, B7QLQ0_IXOSC, B7QLR0_IXOSC, B7QMD0_IXOSC, B7QMX0_IXOSC
Mixed, incl. Reverse transcriptase (RNA-dependent DNA polymerase), and Multifunctional anion exchangers: B7P1X0_IXOSC, B7P320_IXOSC, B7P4A3_IXOSC, B7P7X4_IXOSC, B7PA26_IXOSC, B7PAG3_IXOSC, B7PDA1_IXOSC, B7PG03_IXOSC, B7PG54_IXOSC, B7PGC2_IXOSC, B7PJ16_IXOSC, B7PJG3_IXOSC, B7PJN2_IXOSC, B7PKB7_IXOSC, B7PLN4_IXOSC, B7PNN2_IXOSC, B7PNQ8_IXOSC, B7PRR1_IXOSC, B7PRR7_IXOSC, B7PS20_IXOSC, B7PSB6_IXOSC, B7PTE6_IXOSC, B7PV62_IXOSC, B7PWJ5_IXOSC, B7PWX5_IXOSC, B7PX12_IXOSC, B7PY05_IXOSC, B7PY09_IXOSC, B7PYJ6_IXOSC, B7PZJ2_IXOSC, B7Q0F6_IXOSC, B7Q1B2_IXOSC, B7Q208_IXOSC, B7Q3D1_IXOSC, B7Q3R2_IXOSC, B7Q4G2_IXOSC, B7Q636_IXOSC, B7Q870_IXOSC, B7Q8R7_IXOSC, B7QBV7_IXOSC, B7QBX1_IXOSC, B7QCI4_IXOSC, B7QDJ3_IXOSC, B7QFC8_IXOSC, B7QG10_IXOSC, B7QIT8_IXOSC, B7QJR0_IXOSC, B7QKM7_IXOSC, B7QLN9_IXOSC, B7QLQ0_IXOSC, B7QLR0_IXOSC, B7QMD0_IXOSC, B7QMX0_IXOSC
Mixed, incl. Reverse transcriptase (RNA-dependent DNA polymerase), and Multifunctional anion exchangers: B7P1X0_IXOSC, B7P320_IXOSC, B7P4A3_IXOSC, B7PA26_IXOSC, B7PAG3_IXOSC, B7PG03_IXOSC, B7PG54_IXOSC, B7PGC2_IXOSC, B7PJ16_IXOSC, B7PJG3_IXOSC, B7PJN2_IXOSC, B7PKB7_IXOSC, B7PLN4_IXOSC, B7PNN2_IXOSC, B7PNQ8_IXOSC, B7PRR1_IXOSC, B7PRR7_IXOSC, B7PS20_IXOSC, B7PSB6_IXOSC, B7PTE6_IXOSC, B7PV62_IXOSC, B7PWJ5_IXOSC, B7PWX5_IXOSC, B7PY05_IXOSC, B7PY09_IXOSC, B7PYJ6_IXOSC, B7PZJ2_IXOSC, B7Q0F6_IXOSC, B7Q1B2_IXOSC, B7Q208_IXOSC, B7Q3D1_IXOSC, B7Q3R2_IXOSC, B7Q4G2_IXOSC, B7Q636_IXOSC, B7Q870_IXOSC, B7QBV7_IXOSC, B7QBX1_IXOSC, B7QCI4_IXOSC, B7QDJ3_IXOSC, B7QFC8_IXOSC, B7QG10_IXOSC, B7QIT8_IXOSC, B7QKM7_IXOSC, B7QLN9_IXOSC, B7QLQ0_IXOSC, B7QLR0_IXOSC, B7QMD0_IXOSC, B7QMX0_IXOSC
Mixed, incl. Multifunctional anion exchangers, and Reverse transcriptase (RNA-dependent DNA polymerase): B7P320_IXOSC, B7P4A3_IXOSC, B7PA26_IXOSC, B7PAG3_IXOSC, B7PG03_IXOSC, B7PG54_IXOSC, B7PJ16_IXOSC, B7PJG3_IXOSC, B7PJN2_IXOSC, B7PKB7_IXOSC, B7PLN4_IXOSC, B7PNN2_IXOSC, B7PNQ8_IXOSC, B7PRR7_IXOSC, B7PS20_IXOSC, B7PSB6_IXOSC, B7PTE6_IXOSC, B7PV62_IXOSC, B7PWJ5_IXOSC, B7PWX5_IXOSC, B7PY05_IXOSC, B7PYJ6_IXOSC, B7PZJ2_IXOSC, B7Q0F6_IXOSC, B7Q1B2_IXOSC, B7Q208_IXOSC, B7Q3D1_IXOSC, B7Q3R2_IXOSC, B7Q4G2_IXOSC, B7Q870_IXOSC, B7QBV7_IXOSC, B7QBX1_IXOSC, B7QCI4_IXOSC, B7QDJ3_IXOSC, B7QFC8_IXOSC, B7QG10_IXOSC, B7QIT8_IXOSC, B7QKM7_IXOSC, B7QLN9_IXOSC, B7QLR0_IXOSC, B7QMD0_IXOSC, B7QMX0_IXOSC
Mixed, incl. Multifunctional anion exchangers, and BRISC complex: B7PAG3_IXOSC, B7PG54_IXOSC, B7PJG3_IXOSC, B7PJN2_IXOSC, B7PLN4_IXOSC, B7PNN2_IXOSC, B7PNQ8_IXOSC, B7PRR7_IXOSC, B7PS20_IXOSC, B7PSB6_IXOSC, B7PWJ5_IXOSC, B7PWX5_IXOSC, B7PYJ6_IXOSC, B7PZJ2_IXOSC, B7Q0F6_IXOSC, B7Q208_IXOSC, B7Q3D1_IXOSC, B7Q4G2_IXOSC, B7Q870_IXOSC, B7QBX1_IXOSC, B7QCI4_IXOSC, B7QDJ3_IXOSC, B7QFC8_IXOSC, B7QG10_IXOSC, B7QIT8_IXOSC, B7QKM7_IXOSC, B7QMD0_IXOSC
Multifunctional anion exchangers, and Na+/Pi-cotransporter: B7PAG3_IXOSC, B7PG54_IXOSC, B7PJG3_IXOSC, B7PLN4_IXOSC, B7PNN2_IXOSC, B7PNQ8_IXOSC, B7PRR7_IXOSC, B7PWJ5_IXOSC, B7Q208_IXOSC, B7Q3D1_IXOSC, B7Q4G2_IXOSC, B7QDJ3_IXOSC, B7QG10_IXOSC, B7QIT8_IXOSC, B7QMD0_IXOSC
Oxalate transport, and Na+/Pi-cotransporter: B7PLN4_IXOSC, B7PNN2_IXOSC, B7PNQ8_IXOSC, B7Q4G2_IXOSC, B7QDJ3_IXOSC, B7QG10_IXOSC
Multifunctional anion exchangers, and Cerebellar degeneration-related protein 2: B7PAG3_IXOSC, B7PG54_IXOSC, B7PWJ5_IXOSC, B7Q3D1_IXOSC, B7QMD0_IXOSC
Mixed, incl. BRISC complex, and Regulation of cell killing: B7PS20_IXOSC, B7PSB6_IXOSC, B7PWX5_IXOSC, B7PYJ6_IXOSC, B7PZJ2_IXOSC, B7Q0F6_IXOSC, B7Q870_IXOSC, B7QCI4_IXOSC, B7QFC8_IXOSC, B7QKM7_IXOSC
BRISC complex: B7PSB6_IXOSC, B7PWX5_IXOSC, B7PYJ6_IXOSC, B7PZJ2_IXOSC, B7QKM7_IXOSC
Reverse transcriptase (RNA-dependent DNA polymerase), and Endonuclease-reverse transcriptase: B7P320_IXOSC, B7P4A3_IXOSC, B7PA26_IXOSC, B7PG03_IXOSC, B7PJ16_IXOSC, B7PKB7_IXOSC, B7PV62_IXOSC, B7Q1B2_IXOSC, B7Q3R2_IXOSC, B7QLN9_IXOSC, B7QLR0_IXOSC
Reverse transcriptase domain: B7P320_IXOSC, B7PA26_IXOSC, B7PG03_IXOSC, B7PV62_IXOSC, B7Q3R2_IXOSC, B7QLN9_IXOSC
Mixed, incl. DGK type I, N-terminal domain superfamily, and Aromatic amino acid hydroxylase, C-terminal: B7P7X4_IXOSC, B7PDA1_IXOSC, B7PX12_IXOSC, B7Q8R7_IXOSC, B7QJR0_IXOSC
Mixed, incl. Arf GTPase activating protein, and Regulation of postsynapse organization: B7PXZ2_IXOSC, B7PYK9_IXOSC, B7Q291_IXOSC, B7Q496_IXOSC, B7QG11_IXOSC
Mixed, incl. Domain of unknown function (DUF4793), and Gamma-glutamyl cyclotransferase, AIG2-like: B7P7I6_IXOSC, B7P7X1_IXOSC, B7PV84_IXOSC, B7PV85_IXOSC, B7QKW7_IXOSC
Mixed, incl. Ubiquitin protein ligase activity, and Bridge-like lipid transfer protein family member 1: B7P0N1_IXOSC, B7P147_IXOSC, B7P1L0_IXOSC, B7P1L2_IXOSC, B7P1L3_IXOSC, B7P1L4_IXOSC, B7P3G7_IXOSC, B7P3P2_IXOSC, B7P460_IXOSC, B7P483_IXOSC, B7P484_IXOSC, B7P586_IXOSC, B7P587_IXOSC, B7P617_IXOSC, B7P7X5_IXOSC, B7P7Y0_IXOSC, B7P7Y1_IXOSC, B7P7Y2_IXOSC, B7P7Y3_IXOSC, B7P901_IXOSC, B7P938_IXOSC, B7P9D0_IXOSC, B7PBT8_IXOSC, B7PCM0_IXOSC, B7PD34_IXOSC, B7PG93_IXOSC, B7PLM6_IXOSC, B7PMD4_IXOSC, B7PMJ7_IXOSC, B7PMP2_IXOSC, B7PQ06_IXOSC, B7PQC7_IXOSC, B7PRW7_IXOSC, B7PS71_IXOSC, B7PTK1_IXOSC, B7PV17_IXOSC, B7PWK4_IXOSC, B7PX90_IXOSC, B7Q3L5_IXOSC, B7Q473_IXOSC, B7Q611_IXOSC, B7QBA3_IXOSC, B7QBA4_IXOSC, B7QDA6_IXOSC, B7QDE6_IXOSC, B7QDY9_IXOSC, B7QEK9_IXOSC, B7QF35_IXOSC, B7QFT6_IXOSC, B7QGC0_IXOSC, B7QGD9_IXOSC, B7QJ42_IXOSC, B7QJE3_IXOSC, B7QK82_IXOSC, B7QNN2_IXOSC
Mixed, incl. E3 ubiquitin ligase UBR4-like, and Odorant binding: B7P1L0_IXOSC, B7P3G7_IXOSC, B7P3P2_IXOSC, B7P483_IXOSC, B7P484_IXOSC, B7P617_IXOSC, B7P7X5_IXOSC, B7P7Y0_IXOSC, B7P7Y1_IXOSC, B7P7Y2_IXOSC, B7P7Y3_IXOSC, B7PCM0_IXOSC, B7PD34_IXOSC, B7PG93_IXOSC, B7PMJ7_IXOSC, B7PMP2_IXOSC, B7PRW7_IXOSC, B7PS71_IXOSC, B7PTK1_IXOSC, B7PV17_IXOSC, B7PX90_IXOSC, B7Q3L5_IXOSC, B7Q611_IXOSC, B7QDA6_IXOSC, B7QDE6_IXOSC, B7QF35_IXOSC, B7QFT6_IXOSC, B7QGD9_IXOSC, B7QK82_IXOSC
Mixed, incl. E3 ubiquitin ligase UBR4-like, and Domain Homologous to E6-AP Carboxyl Terminus with: B7P1L0_IXOSC, B7P483_IXOSC, B7P484_IXOSC, B7P7Y0_IXOSC, B7P7Y1_IXOSC, B7P7Y2_IXOSC, B7P7Y3_IXOSC, B7PCM0_IXOSC, B7PD34_IXOSC, B7PMJ7_IXOSC, B7PMP2_IXOSC, B7PS71_IXOSC, B7Q3L5_IXOSC, B7QDA6_IXOSC, B7QDE6_IXOSC, B7QGD9_IXOSC
Negative regulation of tumor necrosis factor-mediated signaling pathway, and WWE domain, subgroup: B7P7Y0_IXOSC, B7P7Y1_IXOSC, B7P7Y2_IXOSC, B7P7Y3_IXOSC, B7PS71_IXOSC
Small-subunit processome, and Ribosome biogenesis in eukaryotes: B7P1J3_IXOSC, B7P1U2_IXOSC, B7P251_IXOSC, B7P2W6_IXOSC, B7P3H0_IXOSC, B7P4H1_IXOSC, B7P621_IXOSC, B7P792_IXOSC, B7P9U1_IXOSC, B7PEJ7_IXOSC, B7PHW0_IXOSC, B7PJ27_IXOSC, B7PJS0_IXOSC, B7PKP1_IXOSC, B7PLP7_IXOSC, B7PPV3_IXOSC, B7PQC2_IXOSC, B7PRS9_IXOSC, B7PRV8_IXOSC, B7PVS3_IXOSC, B7PVS4_IXOSC, B7PVS5_IXOSC, B7PY77_IXOSC, B7PZF2_IXOSC, B7Q0B6_IXOSC, B7Q0E1_IXOSC, B7Q0G6_IXOSC, B7Q0K8_IXOSC, B7Q1C3_IXOSC, B7Q1J1_IXOSC, B7Q4P6_IXOSC, B7Q5U8_IXOSC, B7Q627_IXOSC, B7Q7D1_IXOSC, B7Q8P8_IXOSC, B7Q8Y0_IXOSC, B7QAJ0_IXOSC, B7QAN8_IXOSC, B7QE53_IXOSC, B7QE54_IXOSC, B7QI46_IXOSC, B7QMP6_IXOSC, B7QNU8_IXOSC
Mixed, incl. protein-N-terminal asparagine amidohydrolase activity, and Zinc finger, UBR-type: B7P1L0_IXOSC, B7PCM0_IXOSC, B7PD34_IXOSC, B7PMJ7_IXOSC, B7Q3L5_IXOSC, B7QDA6_IXOSC, B7QGD9_IXOSC
Mixed, incl. Odorant binding, and pre-mRNA catabolic process: B7P3G7_IXOSC, B7P3P2_IXOSC, B7P617_IXOSC, B7P7X5_IXOSC, B7PG93_IXOSC, B7PRW7_IXOSC, B7PTK1_IXOSC, B7PV17_IXOSC, B7PX90_IXOSC, B7Q611_IXOSC, B7QF35_IXOSC, B7QFT6_IXOSC, B7QK82_IXOSC
Mixed, incl. Odorant binding, and pre-mRNA catabolic process: B7P3G7_IXOSC, B7P3P2_IXOSC, B7P7X5_IXOSC, B7PG93_IXOSC, B7PRW7_IXOSC, B7PX90_IXOSC, B7Q611_IXOSC, B7QK82_IXOSC
Mixed, incl. Domain of unknown function DUF3517, and Transcription elongation factor S-II, central domain: B7P617_IXOSC, B7PTK1_IXOSC, B7PV17_IXOSC, B7QF35_IXOSC, B7QFT6_IXOSC
Small-subunit processome, and Ribosome biogenesis in eukaryotes: B7P1J3_IXOSC, B7P1U2_IXOSC, B7P251_IXOSC, B7P3H0_IXOSC, B7P4H1_IXOSC, B7P621_IXOSC, B7P792_IXOSC, B7PEJ7_IXOSC, B7PHW0_IXOSC, B7PJ27_IXOSC, B7PJS0_IXOSC, B7PKP1_IXOSC, B7PLP7_IXOSC, B7PPV3_IXOSC, B7PQC2_IXOSC, B7PRV8_IXOSC, B7PVS3_IXOSC, B7PVS4_IXOSC, B7PVS5_IXOSC, B7PY77_IXOSC, B7PZF2_IXOSC, B7Q0B6_IXOSC, B7Q0G6_IXOSC, B7Q0K8_IXOSC, B7Q1C3_IXOSC, B7Q4P6_IXOSC, B7Q5U8_IXOSC, B7Q627_IXOSC, B7Q7D1_IXOSC, B7Q8P8_IXOSC, B7Q8Y0_IXOSC, B7QAJ0_IXOSC, B7QAN8_IXOSC, B7QE53_IXOSC, B7QE54_IXOSC, B7QI46_IXOSC, B7QMP6_IXOSC, B7QNU8_IXOSC
Mixed, incl. Bridge-like lipid transfer protein family member 1, and Response to axon injury: B7P0N1_IXOSC, B7P147_IXOSC, B7P1L2_IXOSC, B7P1L3_IXOSC, B7P1L4_IXOSC, B7P460_IXOSC, B7P586_IXOSC, B7P587_IXOSC, B7P901_IXOSC, B7P938_IXOSC, B7P9D0_IXOSC, B7PBT8_IXOSC, B7PLM6_IXOSC, B7PQ06_IXOSC, B7PQC7_IXOSC, B7PWK4_IXOSC, B7QBA3_IXOSC, B7QBA4_IXOSC, B7QDY9_IXOSC, B7QEK9_IXOSC, B7QGC0_IXOSC, B7QJE3_IXOSC
Response to axon injury, and SPRY domain: B7P901_IXOSC, B7P9D0_IXOSC, B7PBT8_IXOSC, B7PLM6_IXOSC, B7PQ06_IXOSC, B7QBA3_IXOSC, B7QBA4_IXOSC, B7QEK9_IXOSC, B7QGC0_IXOSC, B7QJE3_IXOSC
Positive regulation of neuromuscular synaptic transmission, and SPRY domain: B7P901_IXOSC, B7PBT8_IXOSC, B7PLM6_IXOSC, B7QBA3_IXOSC, B7QBA4_IXOSC
Small-subunit processome, and Ribosome biogenesis in eukaryotes: B7P1J3_IXOSC, B7P1U2_IXOSC, B7P251_IXOSC, B7P3H0_IXOSC, B7P4H1_IXOSC, B7P621_IXOSC, B7P792_IXOSC, B7PEJ7_IXOSC, B7PHW0_IXOSC, B7PJ27_IXOSC, B7PJS0_IXOSC, B7PKP1_IXOSC, B7PLP7_IXOSC, B7PPV3_IXOSC, B7PQC2_IXOSC, B7PRV8_IXOSC, B7PY77_IXOSC, B7PZF2_IXOSC, B7Q0G6_IXOSC, B7Q0K8_IXOSC, B7Q1C3_IXOSC, B7Q4P6_IXOSC, B7Q5U8_IXOSC, B7Q627_IXOSC, B7Q7D1_IXOSC, B7Q8P8_IXOSC, B7Q8Y0_IXOSC, B7QAJ0_IXOSC, B7QAN8_IXOSC, B7QE54_IXOSC, B7QI46_IXOSC, B7QMP6_IXOSC, B7QNU8_IXOSC
Bridge-like lipid transfer protein family member 1, and Vacuolar protein sorting-associated protein 13: B7P0N1_IXOSC, B7P147_IXOSC, B7P1L2_IXOSC, B7P1L3_IXOSC, B7P1L4_IXOSC, B7P938_IXOSC, B7PWK4_IXOSC, B7QDY9_IXOSC
Mixed, incl. RQC complex, and Protein ufmylation: B7P121_IXOSC, B7P2J0_IXOSC, B7P2J1_IXOSC, B7P2V2_IXOSC, B7P2V3_IXOSC, B7P363_IXOSC, B7P7I9_IXOSC, B7P8X0_IXOSC, B7P9K7_IXOSC, B7PGT3_IXOSC, B7PNZ2_IXOSC, B7PSL8_IXOSC, B7PVQ8_IXOSC, B7Q170_IXOSC, B7Q4B2_IXOSC, B7Q6S8_IXOSC, B7Q817_IXOSC, B7Q882_IXOSC, B7QFE9_IXOSC, B7QH37_IXOSC, B7QI44_IXOSC, B7QIJ9_IXOSC, B7QKB0_IXOSC
Mixed, incl. RQC complex, and A-kinase anchor protein 7-like, phosphoesterase domain: B7P121_IXOSC, B7P2J0_IXOSC, B7P2J1_IXOSC, B7P2V2_IXOSC, B7P2V3_IXOSC, B7P7I9_IXOSC, B7P9K7_IXOSC, B7PGT3_IXOSC, B7PSL8_IXOSC, B7Q882_IXOSC, B7QH37_IXOSC
RQC complex: B7P121_IXOSC, B7P2J1_IXOSC, B7P2V2_IXOSC, B7P2V3_IXOSC, B7PSL8_IXOSC
Small-subunit processome, and Ribosome biogenesis in eukaryotes: B7P1J3_IXOSC, B7P1U2_IXOSC, B7P251_IXOSC, B7P4H1_IXOSC, B7P792_IXOSC, B7PEJ7_IXOSC, B7PHW0_IXOSC, B7PJ27_IXOSC, B7PJS0_IXOSC, B7PKP1_IXOSC, B7PLP7_IXOSC, B7PPV3_IXOSC, B7PQC2_IXOSC, B7PRV8_IXOSC, B7PY77_IXOSC, B7PZF2_IXOSC, B7Q0G6_IXOSC, B7Q0K8_IXOSC, B7Q1C3_IXOSC, B7Q4P6_IXOSC, B7Q627_IXOSC, B7Q7D1_IXOSC, B7Q8P8_IXOSC, B7Q8Y0_IXOSC, B7QAN8_IXOSC, B7QI46_IXOSC, B7QNU8_IXOSC
Mixed, incl. A-kinase anchor protein 7-like, phosphoesterase domain, and Sec63 domain: B7P7I9_IXOSC, B7P9K7_IXOSC, B7PGT3_IXOSC, B7Q882_IXOSC, B7QH37_IXOSC
90S preribosome, and Small-subunit processome: B7P1J3_IXOSC, B7P1U2_IXOSC, B7P251_IXOSC, B7P4H1_IXOSC, B7P792_IXOSC, B7PEJ7_IXOSC, B7PJ27_IXOSC, B7PJS0_IXOSC, B7PKP1_IXOSC, B7PRV8_IXOSC, B7PY77_IXOSC, B7PZF2_IXOSC, B7Q0G6_IXOSC, B7Q0K8_IXOSC, B7Q1C3_IXOSC, B7Q4P6_IXOSC, B7Q627_IXOSC, B7Q8P8_IXOSC, B7Q8Y0_IXOSC, B7QAN8_IXOSC, B7QI46_IXOSC, B7QNU8_IXOSC
